Organism: Paenibacillus rigui. Proteins placed by automatic annotation (unreviewed entries).

Sub-pathway: (S)-tetrahydrodipicolinate from L-aspartate
Step 1 of 4: aspartate kinase (EC 2.7.2.4). Genes: CF651_19670 (A0A229UN54), CF651_03610 (A0A229UXH7)
  L-aspartate + ATP = 4-phospho-L-aspartate + ADP [RHEA:23776]
Step 2 of 4: aspartate-semialdehyde dehydrogenase (EC 1.2.1.11). Genes: asd (CF651_19665, A0A229UN29)
  L-aspartate 4-semialdehyde + phosphate + NADP(+) = 4-phospho-L-aspartate + NADPH + H(+) [RHEA:24284]
Step 3 of 4: 4-hydroxy-tetrahydrodipicolinate synthase (EC 4.3.3.7). Genes: dapA (CF651_19675, A0A229UMQ7), dapA (CF651_01955, A0A229UWI1), dapA (CF651_02530, A0A229UXN4)
  L-aspartate 4-semialdehyde + pyruvate = (2S,4S)-4-hydroxy-2,3,4,5-tetrahydrodipicolinate + H2O + H(+) [RHEA:34171]
Step 4 of 4: 4-hydroxy-tetrahydrodipicolinate reductase (EC 1.17.1.8). Genes: dapB (CF651_02805, A0A229UXU7)
  (S)-2,3,4,5-tetrahydrodipicolinate + NAD(+) + H2O = (2S,4S)-4-hydroxy-2,3,4,5-tetrahydrodipicolinate + NADH + H(+) [RHEA:35323]
  (S)-2,3,4,5-tetrahydrodipicolinate + NADP(+) + H2O = (2S,4S)-4-hydroxy-2,3,4,5-tetrahydrodipicolinate + NADPH + H(+) [RHEA:35331]

Sub-pathway: LL-2,6-diaminopimelate from (S)-tetrahydrodipicolinate (acetylase route)
Step 1 of 3: tetrahydrodipicolinate N-acetyltransferase (EC 2.3.1.89). Genes: dapD (CF651_12460, A0A229URR9)
  (S)-2,3,4,5-tetrahydrodipicolinate + acetyl-CoA + H2O = L-2-acetamido-6-oxoheptanedioate + CoA [RHEA:13085]
Step 3 of 3: N-acetyldiaminopimelate deacetylase (EC 3.5.1.47). Genes: CF651_12465 (A0A229URM8)
  N-acetyl-(2S,6S)-2,6-diaminopimelate + H2O = (2S,6S)-2,6-diaminopimelate + acetate [RHEA:20405]

Sub-pathway: LL-2,6-diaminopimelate from (S)-tetrahydrodipicolinate (succinylase route)
Step 3 of 3: succinyl-diaminopimelate desuccinylase (EC 3.5.1.18). Genes: CF651_00365 (A0A229UYZ6)
  N-succinyl-(2S,6S)-2,6-diaminopimelate + H2O = (2S,6S)-2,6-diaminopimelate + succinate [RHEA:22608]

Sub-pathway: DL-2,6-diaminopimelate from LL-2,6-diaminopimelate
Step 1 of 1: diaminopimelate epimerase (EC 5.1.1.7). Genes: dapF (CF651_11560, A0A229URU1)
  (2S,6S)-2,6-diaminopimelate = meso-2,6-diaminopimelate [RHEA:15393]

Sub-pathway: L-lysine from DL-2,6-diaminopimelate
Step 1 of 1: diaminopimelate decarboxylase (EC 4.1.1.20). Genes: lysA (CF651_03265, A0A229UXC8)
  meso-2,6-diaminopimelate + H(+) = L-lysine + CO2 [RHEA:15101]

Pathway: L-lysine biosynthesis via DAP pathway (amino-acid biosynthesis) in Paenibacillus rigui.
